A KEGG organism pathway
Organism: Mycobacterium shigaense (Prokaryotes > Bacteria > Actinomycetota > Mycobacterium)
Derived from the reference map by orthology, which does not show that the pathway is active here.

Reactions
- Cyclohexanone => epsilon-Caprolactone. Cyclohexanone + Oxygen + NADPH + H+ <=> epsilon-Caprolactone + NADP+ + H2O (R02231, EC 1.14.13.22). Catalysed by cyclohexanone monooxygenase: MSG_00233, MSG_00343.
- Adipyl-CoA => 5-Carboxy-2-pentenoyl-CoA. Adipyl-CoA + FAD <=> 5-Carboxy-2-pentenoyl-CoA + FADH2 (R06943, EC 1.3.99.-). Catalysed by acyl-CoA dehydrogenase: MSG_03620.
- 5-Carboxy-2-pentenoyl-CoA => (3S)-3-Hydroxyadipyl-CoA. 5-Carboxy-2-pentenoyl-CoA + H2O <=> (3S)-3-Hydroxyadipyl-CoA (R06942, EC 4.2.1.17). Catalysed by enoyl-CoA hydratase: echA8 (MSG_03954), echA14 (MSG_03508), echA12 (MSG_02143), echA17 (MSG_01516); 3-hydroxyacyl-CoA dehydrogenase / enoyl-CoA hydratase / 3-hydroxybutyryl-CoA epimerase: fadB (MSG_04212).
- (3S)-3-Hydroxyadipyl-CoA => 3-Oxoadipyl-CoA. (3S)-3-Hydroxyadipyl-CoA + NAD+ <=> 3-Oxoadipyl-CoA + NADH + H+ (R06941, EC 1.1.1.35). Catalysed by 3-hydroxyacyl-CoA dehydrogenase / enoyl-CoA hydratase / 3-hydroxybutyryl-CoA epimerase: fadB.
- Cyclohexane => Cyclohexanol. Cyclohexane + Oxygen + NADH + H+ <=> Cyclohexanol + NAD+ + H2O (R06945, EC 1.14.15.3). Catalysed by alkane 1-monooxygenase: alkB (MSG_01190).

The pathway described above: Caprolactam degradation - Mycobacterium shigaense
KEGG pathway mshg00930
Class: Metabolism > Xenobiotics biodegradation and metabolism
